L-methionine biosynthesis via de novo pathway in Paenarthrobacter aurescens

Class: Amino-acid biosynthesis. Proteins placed by automatic annotation (unreviewed entries).

Sub-pathway: L-homocysteine from O-succinyl-L-homoserine
Step 1 of 1. Genes: metZ (AAU01_00120, A0A4Y3N7S2)
  O-succinyl-L-homoserine + hydrogen sulfide = L-homocysteine + succinate [RHEA:27826]

Sub-pathway: L-homoserine from L-aspartate
Step 1 of 3: aspartate kinase (EC 2.7.2.4). Genes: AAU01_17630 (A0A4Y3NIU1)
  L-aspartate + ATP = 4-phospho-L-aspartate + ADP [RHEA:23776]
Step 2 of 3: aspartate-semialdehyde dehydrogenase (EC 1.2.1.11). Genes: asd (AAU01_07160, A0A4Y3NG10)
  L-aspartate 4-semialdehyde + phosphate + NADP(+) = 4-phospho-L-aspartate + NADPH + H(+) [RHEA:24284]
Step 3 of 3: homoserine dehydrogenase (EC 1.1.1.3). Genes: thrA (AAU01_09760, A0A4Y3NGQ0), AAU01_11660 (A0A4Y3NH56)
  L-homoserine + NAD(+) = L-aspartate 4-semialdehyde + NADH + H(+) [RHEA:15757]
  L-homoserine + NADP(+) = L-aspartate 4-semialdehyde + NADPH + H(+) [RHEA:15761]

Sub-pathway: O-acetyl-L-homoserine from L-homoserine
Step 1 of 1: homoserine O-acetyltransferase (EC 2.3.1.31). Genes: metX (AAU01_21700, A0A4Y3NG17)
  L-homoserine + acetyl-CoA = O-acetyl-L-homoserine + CoA [RHEA:13701]
